L-alanine degradation via dehydrogenase pathway in Ilumatobacter coccineus YM16-304

Class: Amino-acid degradation. Proteins placed by automatic annotation (unreviewed entries).

Sub-pathway: NH(3) and pyruvate from L-alanine
Step 1 of 1: alanine dehydrogenase (EC 1.4.1.1). Genes: ald (YM304_22440, A0A6C7ED56)
  L-alanine + NAD(+) + H2O = pyruvate + NH4(+) + NADH + H(+) [RHEA:18405]
